ecMitoYeast_batch_w_carriers (mitoYeast-GEM): Reactions with no subsystem (part 33 of 34)
Organism: Saccharomyces cerevisiae S288C
4794 reactions and 1182 genes.

- 1-phosphatidyl-1D-myo-inositol 4-phosphate (1-18:0, 2-16:1) [cell envelope] -> 1-phosphatidyl-1D-myo-inositol 4-phosphate (1-18:0, 2-16:1) [cytoplasm]. 1-phosphatidyl-1D-myo-inositol 4-phosphate (1-18:0, 2-16:1) transport, cell envelope-cytoplasm, no gene assigned.
- 1-phosphatidyl-1D-myo-inositol 4-phosphate (1-18:0, 2-16:1) [cytoplasm] -> 1-phosphatidyl-1D-myo-inositol 4-phosphate (1-18:0, 2-16:1) [cell envelope]. 1-phosphatidyl-1D-myo-inositol 4-phosphate (1-18:0, 2-16:1) transport, cell envelope-cytoplasm (reversible), no gene assigned.
- 1-phosphatidyl-1D-myo-inositol 4-phosphate (1-18:0, 2-16:1) [cell envelope] -> 1-phosphatidyl-1D-myo-inositol 4-phosphate (1-18:0, 2-16:1) [endoplasmic reticulum membrane]. 1-phosphatidyl-1D-myo-inositol 4-phosphate (1-18:0, 2-16:1) transport, cell envelope-ER membrane, no gene assigned.
- 1-phosphatidyl-1D-myo-inositol 4-phosphate (1-18:0, 2-16:1) [endoplasmic reticulum membrane] -> 1-phosphatidyl-1D-myo-inositol 4-phosphate (1-18:0, 2-16:1) [cell envelope]. 1-phosphatidyl-1D-myo-inositol 4-phosphate (1-18:0, 2-16:1) transport, cell envelope-ER membrane (reversible), no gene assigned.
- 1-phosphatidyl-1D-myo-inositol 4-phosphate (1-18:1, 2-16:1) [cell envelope] -> 1-phosphatidyl-1D-myo-inositol 4-phosphate (1-18:1, 2-16:1) [cytoplasm]. 1-phosphatidyl-1D-myo-inositol 4-phosphate (1-18:1, 2-16:1) transport, cell envelope-cytoplasm, no gene assigned.
- 1-phosphatidyl-1D-myo-inositol 4-phosphate (1-18:1, 2-16:1) [cytoplasm] -> 1-phosphatidyl-1D-myo-inositol 4-phosphate (1-18:1, 2-16:1) [cell envelope]. 1-phosphatidyl-1D-myo-inositol 4-phosphate (1-18:1, 2-16:1) transport, cell envelope-cytoplasm (reversible), no gene assigned.
- 1-phosphatidyl-1D-myo-inositol 4-phosphate (1-18:1, 2-16:1) [cell envelope] -> 1-phosphatidyl-1D-myo-inositol 4-phosphate (1-18:1, 2-16:1) [endoplasmic reticulum membrane]. 1-phosphatidyl-1D-myo-inositol 4-phosphate (1-18:1, 2-16:1) transport, cell envelope-ER membrane, no gene assigned.
- 1-phosphatidyl-1D-myo-inositol 4-phosphate (1-18:1, 2-16:1) [endoplasmic reticulum membrane] -> 1-phosphatidyl-1D-myo-inositol 4-phosphate (1-18:1, 2-16:1) [cell envelope]. 1-phosphatidyl-1D-myo-inositol 4-phosphate (1-18:1, 2-16:1) transport, cell envelope-ER membrane (reversible), no gene assigned.
- 1-phosphatidyl-1D-myo-inositol 4-phosphate (1-16:0, 2-18:1) [cell envelope] -> 1-phosphatidyl-1D-myo-inositol 4-phosphate (1-16:0, 2-18:1) [cytoplasm]. 1-phosphatidyl-1D-myo-inositol 4-phosphate (1-16:0, 2-18:1) transport, cell envelope-cytoplasm, no gene assigned.
- 1-phosphatidyl-1D-myo-inositol 4-phosphate (1-16:0, 2-18:1) [cytoplasm] -> 1-phosphatidyl-1D-myo-inositol 4-phosphate (1-16:0, 2-18:1) [cell envelope]. 1-phosphatidyl-1D-myo-inositol 4-phosphate (1-16:0, 2-18:1) transport, cell envelope-cytoplasm (reversible), no gene assigned.
- 1-phosphatidyl-1D-myo-inositol 4-phosphate (1-16:0, 2-18:1) [cell envelope] -> 1-phosphatidyl-1D-myo-inositol 4-phosphate (1-16:0, 2-18:1) [endoplasmic reticulum membrane]. 1-phosphatidyl-1D-myo-inositol 4-phosphate (1-16:0, 2-18:1) transport, cell envelope-ER membrane, no gene assigned.
- 1-phosphatidyl-1D-myo-inositol 4-phosphate (1-16:0, 2-18:1) [endoplasmic reticulum membrane] -> 1-phosphatidyl-1D-myo-inositol 4-phosphate (1-16:0, 2-18:1) [cell envelope]. 1-phosphatidyl-1D-myo-inositol 4-phosphate (1-16:0, 2-18:1) transport, cell envelope-ER membrane (reversible), no gene assigned.
- 1-phosphatidyl-1D-myo-inositol 4-phosphate (1-16:1, 2-18:1) [cell envelope] -> 1-phosphatidyl-1D-myo-inositol 4-phosphate (1-16:1, 2-18:1) [cytoplasm]. 1-phosphatidyl-1D-myo-inositol 4-phosphate (1-16:1, 2-18:1) transport, cell envelope-cytoplasm, no gene assigned.
- 1-phosphatidyl-1D-myo-inositol 4-phosphate (1-16:1, 2-18:1) [cytoplasm] -> 1-phosphatidyl-1D-myo-inositol 4-phosphate (1-16:1, 2-18:1) [cell envelope]. 1-phosphatidyl-1D-myo-inositol 4-phosphate (1-16:1, 2-18:1) transport, cell envelope-cytoplasm (reversible), no gene assigned.
- 1-phosphatidyl-1D-myo-inositol 4-phosphate (1-16:1, 2-18:1) [cell envelope] -> 1-phosphatidyl-1D-myo-inositol 4-phosphate (1-16:1, 2-18:1) [endoplasmic reticulum membrane]. 1-phosphatidyl-1D-myo-inositol 4-phosphate (1-16:1, 2-18:1) transport, cell envelope-ER membrane, no gene assigned.
- 1-phosphatidyl-1D-myo-inositol 4-phosphate (1-16:1, 2-18:1) [endoplasmic reticulum membrane] -> 1-phosphatidyl-1D-myo-inositol 4-phosphate (1-16:1, 2-18:1) [cell envelope]. 1-phosphatidyl-1D-myo-inositol 4-phosphate (1-16:1, 2-18:1) transport, cell envelope-ER membrane (reversible), no gene assigned.
- 1-phosphatidyl-1D-myo-inositol 4-phosphate (1-18:0, 2-18:1) [cell envelope] -> 1-phosphatidyl-1D-myo-inositol 4-phosphate (1-18:0, 2-18:1) [cytoplasm]. 1-phosphatidyl-1D-myo-inositol 4-phosphate (1-18:0, 2-18:1) transport, cell envelope-cytoplasm, no gene assigned.
- 1-phosphatidyl-1D-myo-inositol 4-phosphate (1-18:0, 2-18:1) [cytoplasm] -> 1-phosphatidyl-1D-myo-inositol 4-phosphate (1-18:0, 2-18:1) [cell envelope]. 1-phosphatidyl-1D-myo-inositol 4-phosphate (1-18:0, 2-18:1) transport, cell envelope-cytoplasm (reversible), no gene assigned.
- 1-phosphatidyl-1D-myo-inositol 4-phosphate (1-18:0, 2-18:1) [cell envelope] -> 1-phosphatidyl-1D-myo-inositol 4-phosphate (1-18:0, 2-18:1) [endoplasmic reticulum membrane]. 1-phosphatidyl-1D-myo-inositol 4-phosphate (1-18:0, 2-18:1) transport, cell envelope-ER membrane, no gene assigned.
- 1-phosphatidyl-1D-myo-inositol 4-phosphate (1-18:0, 2-18:1) [endoplasmic reticulum membrane] -> 1-phosphatidyl-1D-myo-inositol 4-phosphate (1-18:0, 2-18:1) [cell envelope]. 1-phosphatidyl-1D-myo-inositol 4-phosphate (1-18:0, 2-18:1) transport, cell envelope-ER membrane (reversible), no gene assigned.
- 1-phosphatidyl-1D-myo-inositol 4-phosphate (1-18:1, 2-18:1) [cell envelope] -> 1-phosphatidyl-1D-myo-inositol 4-phosphate (1-18:1, 2-18:1) [cytoplasm]. 1-phosphatidyl-1D-myo-inositol 4-phosphate (1-18:1, 2-18:1) transport, cell envelope-cytoplasm, no gene assigned.
- 1-phosphatidyl-1D-myo-inositol 4-phosphate (1-18:1, 2-18:1) [cytoplasm] -> 1-phosphatidyl-1D-myo-inositol 4-phosphate (1-18:1, 2-18:1) [cell envelope]. 1-phosphatidyl-1D-myo-inositol 4-phosphate (1-18:1, 2-18:1) transport, cell envelope-cytoplasm (reversible), no gene assigned.
- 1-phosphatidyl-1D-myo-inositol 4-phosphate (1-18:1, 2-18:1) [cell envelope] -> 1-phosphatidyl-1D-myo-inositol 4-phosphate (1-18:1, 2-18:1) [endoplasmic reticulum membrane]. 1-phosphatidyl-1D-myo-inositol 4-phosphate (1-18:1, 2-18:1) transport, cell envelope-ER membrane, no gene assigned.
- 1-phosphatidyl-1D-myo-inositol 4-phosphate (1-18:1, 2-18:1) [endoplasmic reticulum membrane] -> 1-phosphatidyl-1D-myo-inositol 4-phosphate (1-18:1, 2-18:1) [cell envelope]. 1-phosphatidyl-1D-myo-inositol 4-phosphate (1-18:1, 2-18:1) transport, cell envelope-ER membrane (reversible), no gene assigned.
- 1-phosphatidyl-1D-myo-inositol 3,5-bisphosphate (1-16:0, 2-16:1) [vacuolar membrane] -> 1-phosphatidyl-1D-myo-inositol 3,5-bisphosphate (1-16:0, 2-16:1) [cytoplasm]. 1-phosphatidyl-1D-myo-inositol 3,5-bisphosphate (1-16:0, 2-16:1) transport, vacuolar membrane-cytoplasm, no gene assigned.
- 1-phosphatidyl-1D-myo-inositol 3,5-bisphosphate (1-16:0, 2-16:1) [cytoplasm] -> 1-phosphatidyl-1D-myo-inositol 3,5-bisphosphate (1-16:0, 2-16:1) [vacuolar membrane]. 1-phosphatidyl-1D-myo-inositol 3,5-bisphosphate (1-16:0, 2-16:1) transport, vacuolar membrane-cytoplasm (reversible), no gene assigned.
- 1-phosphatidyl-1D-myo-inositol 3,5-bisphosphate (1-16:0, 2-16:1) [vacuolar membrane] -> 1-phosphatidyl-1D-myo-inositol 3,5-bisphosphate (1-16:0, 2-16:1) [cell envelope]. 1-phosphatidyl-1D-myo-inositol 3,5-bisphosphate (1-16:0, 2-16:1) transport, vacuolar membrane-cell envelope, no gene assigned.
- 1-phosphatidyl-1D-myo-inositol 3,5-bisphosphate (1-16:0, 2-16:1) [cell envelope] -> 1-phosphatidyl-1D-myo-inositol 3,5-bisphosphate (1-16:0, 2-16:1) [vacuolar membrane]. 1-phosphatidyl-1D-myo-inositol 3,5-bisphosphate (1-16:0, 2-16:1) transport, vacuolar membrane-cell envelope (reversible), no gene assigned.
- 1-phosphatidyl-1D-myo-inositol 3,5-bisphosphate (1-16:1, 2-16:1) [vacuolar membrane] -> 1-phosphatidyl-1D-myo-inositol 3,5-bisphosphate (1-16:1, 2-16:1) [cytoplasm]. 1-phosphatidyl-1D-myo-inositol 3,5-bisphosphate (1-16:1, 2-16:1) transport, vacuolar membrane-cytoplasm, no gene assigned.
- 1-phosphatidyl-1D-myo-inositol 3,5-bisphosphate (1-16:1, 2-16:1) [cytoplasm] -> 1-phosphatidyl-1D-myo-inositol 3,5-bisphosphate (1-16:1, 2-16:1) [vacuolar membrane]. 1-phosphatidyl-1D-myo-inositol 3,5-bisphosphate (1-16:1, 2-16:1) transport, vacuolar membrane-cytoplasm (reversible), no gene assigned.
- 1-phosphatidyl-1D-myo-inositol 3,5-bisphosphate (1-16:1, 2-16:1) [vacuolar membrane] -> 1-phosphatidyl-1D-myo-inositol 3,5-bisphosphate (1-16:1, 2-16:1) [cell envelope]. 1-phosphatidyl-1D-myo-inositol 3,5-bisphosphate (1-16:1, 2-16:1) transport, vacuolar membrane-cell envelope, no gene assigned.
- 1-phosphatidyl-1D-myo-inositol 3,5-bisphosphate (1-16:1, 2-16:1) [cell envelope] -> 1-phosphatidyl-1D-myo-inositol 3,5-bisphosphate (1-16:1, 2-16:1) [vacuolar membrane]. 1-phosphatidyl-1D-myo-inositol 3,5-bisphosphate (1-16:1, 2-16:1) transport, vacuolar membrane-cell envelope (reversible), no gene assigned.
- 1-phosphatidyl-1D-myo-inositol 3,5-bisphosphate (1-18:0, 2-16:1) [vacuolar membrane] -> 1-phosphatidyl-1D-myo-inositol 3,5-bisphosphate (1-18:0, 2-16:1) [cytoplasm]. 1-phosphatidyl-1D-myo-inositol 3,5-bisphosphate (1-18:0, 2-16:1) transport, vacuolar membrane-cytoplasm, no gene assigned.
- 1-phosphatidyl-1D-myo-inositol 3,5-bisphosphate (1-18:0, 2-16:1) [cytoplasm] -> 1-phosphatidyl-1D-myo-inositol 3,5-bisphosphate (1-18:0, 2-16:1) [vacuolar membrane]. 1-phosphatidyl-1D-myo-inositol 3,5-bisphosphate (1-18:0, 2-16:1) transport, vacuolar membrane-cytoplasm (reversible), no gene assigned.
- 1-phosphatidyl-1D-myo-inositol 3,5-bisphosphate (1-18:0, 2-16:1) [vacuolar membrane] -> 1-phosphatidyl-1D-myo-inositol 3,5-bisphosphate (1-18:0, 2-16:1) [cell envelope]. 1-phosphatidyl-1D-myo-inositol 3,5-bisphosphate (1-18:0, 2-16:1) transport, vacuolar membrane-cell envelope, no gene assigned.
- 1-phosphatidyl-1D-myo-inositol 3,5-bisphosphate (1-18:0, 2-16:1) [cell envelope] -> 1-phosphatidyl-1D-myo-inositol 3,5-bisphosphate (1-18:0, 2-16:1) [vacuolar membrane]. 1-phosphatidyl-1D-myo-inositol 3,5-bisphosphate (1-18:0, 2-16:1) transport, vacuolar membrane-cell envelope (reversible), no gene assigned.
- 1-phosphatidyl-1D-myo-inositol 3,5-bisphosphate (1-18:1, 2-16:1) [vacuolar membrane] -> 1-phosphatidyl-1D-myo-inositol 3,5-bisphosphate (1-18:1, 2-16:1) [cytoplasm]. 1-phosphatidyl-1D-myo-inositol 3,5-bisphosphate (1-18:1, 2-16:1) transport, vacuolar membrane-cytoplasm, no gene assigned.
- 1-phosphatidyl-1D-myo-inositol 3,5-bisphosphate (1-18:1, 2-16:1) [cytoplasm] -> 1-phosphatidyl-1D-myo-inositol 3,5-bisphosphate (1-18:1, 2-16:1) [vacuolar membrane]. 1-phosphatidyl-1D-myo-inositol 3,5-bisphosphate (1-18:1, 2-16:1) transport, vacuolar membrane-cytoplasm (reversible), no gene assigned.
- 1-phosphatidyl-1D-myo-inositol 3,5-bisphosphate (1-18:1, 2-16:1) [vacuolar membrane] -> 1-phosphatidyl-1D-myo-inositol 3,5-bisphosphate (1-18:1, 2-16:1) [cell envelope]. 1-phosphatidyl-1D-myo-inositol 3,5-bisphosphate (1-18:1, 2-16:1) transport, vacuolar membrane-cell envelope, no gene assigned.
- 1-phosphatidyl-1D-myo-inositol 3,5-bisphosphate (1-18:1, 2-16:1) [cell envelope] -> 1-phosphatidyl-1D-myo-inositol 3,5-bisphosphate (1-18:1, 2-16:1) [vacuolar membrane]. 1-phosphatidyl-1D-myo-inositol 3,5-bisphosphate (1-18:1, 2-16:1) transport, vacuolar membrane-cell envelope (reversible), no gene assigned.
- 1-phosphatidyl-1D-myo-inositol 3,5-bisphosphate (1-16:0, 2-18:1) [vacuolar membrane] -> 1-phosphatidyl-1D-myo-inositol 3,5-bisphosphate (1-16:0, 2-18:1) [cytoplasm]. 1-phosphatidyl-1D-myo-inositol 3,5-bisphosphate (1-16:0, 2-18:1) transport, vacuolar membrane-cytoplasm, no gene assigned.
- 1-phosphatidyl-1D-myo-inositol 3,5-bisphosphate (1-16:0, 2-18:1) [cytoplasm] -> 1-phosphatidyl-1D-myo-inositol 3,5-bisphosphate (1-16:0, 2-18:1) [vacuolar membrane]. 1-phosphatidyl-1D-myo-inositol 3,5-bisphosphate (1-16:0, 2-18:1) transport, vacuolar membrane-cytoplasm (reversible), no gene assigned.
- 1-phosphatidyl-1D-myo-inositol 3,5-bisphosphate (1-16:0, 2-18:1) [vacuolar membrane] -> 1-phosphatidyl-1D-myo-inositol 3,5-bisphosphate (1-16:0, 2-18:1) [cell envelope]. 1-phosphatidyl-1D-myo-inositol 3,5-bisphosphate (1-16:0, 2-18:1) transport, vacuolar membrane-cell envelope, no gene assigned.
- 1-phosphatidyl-1D-myo-inositol 3,5-bisphosphate (1-16:0, 2-18:1) [cell envelope] -> 1-phosphatidyl-1D-myo-inositol 3,5-bisphosphate (1-16:0, 2-18:1) [vacuolar membrane]. 1-phosphatidyl-1D-myo-inositol 3,5-bisphosphate (1-16:0, 2-18:1) transport, vacuolar membrane-cell envelope (reversible), no gene assigned.
- 1-phosphatidyl-1D-myo-inositol 3,5-bisphosphate (1-16:1, 2-18:1) [vacuolar membrane] -> 1-phosphatidyl-1D-myo-inositol 3,5-bisphosphate (1-16:1, 2-18:1) [cytoplasm]. 1-phosphatidyl-1D-myo-inositol 3,5-bisphosphate (1-16:1, 2-18:1) transport, vacuolar membrane-cytoplasm, no gene assigned.
- 1-phosphatidyl-1D-myo-inositol 3,5-bisphosphate (1-16:1, 2-18:1) [cytoplasm] -> 1-phosphatidyl-1D-myo-inositol 3,5-bisphosphate (1-16:1, 2-18:1) [vacuolar membrane]. 1-phosphatidyl-1D-myo-inositol 3,5-bisphosphate (1-16:1, 2-18:1) transport, vacuolar membrane-cytoplasm (reversible), no gene assigned.
- 1-phosphatidyl-1D-myo-inositol 3,5-bisphosphate (1-16:1, 2-18:1) [vacuolar membrane] -> 1-phosphatidyl-1D-myo-inositol 3,5-bisphosphate (1-16:1, 2-18:1) [cell envelope]. 1-phosphatidyl-1D-myo-inositol 3,5-bisphosphate (1-16:1, 2-18:1) transport, vacuolar membrane-cell envelope, no gene assigned.
- 1-phosphatidyl-1D-myo-inositol 3,5-bisphosphate (1-16:1, 2-18:1) [cell envelope] -> 1-phosphatidyl-1D-myo-inositol 3,5-bisphosphate (1-16:1, 2-18:1) [vacuolar membrane]. 1-phosphatidyl-1D-myo-inositol 3,5-bisphosphate (1-16:1, 2-18:1) transport, vacuolar membrane-cell envelope (reversible), no gene assigned.
- 1-phosphatidyl-1D-myo-inositol 3,5-bisphosphate (1-18:0, 2-18:1) [vacuolar membrane] -> 1-phosphatidyl-1D-myo-inositol 3,5-bisphosphate (1-18:0, 2-18:1) [cytoplasm]. 1-phosphatidyl-1D-myo-inositol 3,5-bisphosphate (1-18:0, 2-18:1) transport, vacuolar membrane-cytoplasm, no gene assigned.
- 1-phosphatidyl-1D-myo-inositol 3,5-bisphosphate (1-18:0, 2-18:1) [cytoplasm] -> 1-phosphatidyl-1D-myo-inositol 3,5-bisphosphate (1-18:0, 2-18:1) [vacuolar membrane]. 1-phosphatidyl-1D-myo-inositol 3,5-bisphosphate (1-18:0, 2-18:1) transport, vacuolar membrane-cytoplasm (reversible), no gene assigned.
- 1-phosphatidyl-1D-myo-inositol 3,5-bisphosphate (1-18:0, 2-18:1) [vacuolar membrane] -> 1-phosphatidyl-1D-myo-inositol 3,5-bisphosphate (1-18:0, 2-18:1) [cell envelope]. 1-phosphatidyl-1D-myo-inositol 3,5-bisphosphate (1-18:0, 2-18:1) transport, vacuolar membrane-cell envelope, no gene assigned.
- 1-phosphatidyl-1D-myo-inositol 3,5-bisphosphate (1-18:0, 2-18:1) [cell envelope] -> 1-phosphatidyl-1D-myo-inositol 3,5-bisphosphate (1-18:0, 2-18:1) [vacuolar membrane]. 1-phosphatidyl-1D-myo-inositol 3,5-bisphosphate (1-18:0, 2-18:1) transport, vacuolar membrane-cell envelope (reversible), no gene assigned.
- 1-phosphatidyl-1D-myo-inositol 3,5-bisphosphate (1-18:1, 2-18:1) [vacuolar membrane] -> 1-phosphatidyl-1D-myo-inositol 3,5-bisphosphate (1-18:1, 2-18:1) [cytoplasm]. 1-phosphatidyl-1D-myo-inositol 3,5-bisphosphate (1-18:1, 2-18:1) transport, vacuolar membrane-cytoplasm, no gene assigned.
- 1-phosphatidyl-1D-myo-inositol 3,5-bisphosphate (1-18:1, 2-18:1) [cytoplasm] -> 1-phosphatidyl-1D-myo-inositol 3,5-bisphosphate (1-18:1, 2-18:1) [vacuolar membrane]. 1-phosphatidyl-1D-myo-inositol 3,5-bisphosphate (1-18:1, 2-18:1) transport, vacuolar membrane-cytoplasm (reversible), no gene assigned.
- 1-phosphatidyl-1D-myo-inositol 3,5-bisphosphate (1-18:1, 2-18:1) [vacuolar membrane] -> 1-phosphatidyl-1D-myo-inositol 3,5-bisphosphate (1-18:1, 2-18:1) [cell envelope]. 1-phosphatidyl-1D-myo-inositol 3,5-bisphosphate (1-18:1, 2-18:1) transport, vacuolar membrane-cell envelope, no gene assigned.
- 1-phosphatidyl-1D-myo-inositol 3,5-bisphosphate (1-18:1, 2-18:1) [cell envelope] -> 1-phosphatidyl-1D-myo-inositol 3,5-bisphosphate (1-18:1, 2-18:1) [vacuolar membrane]. 1-phosphatidyl-1D-myo-inositol 3,5-bisphosphate (1-18:1, 2-18:1) transport, vacuolar membrane-cell envelope (reversible), no gene assigned.
- triglyceride (1-16:0, 2-16:1, 3-16:0) [endoplasmic reticulum membrane] -> triglyceride (1-16:0, 2-16:1, 3-16:0) [lipid particle]. TAG (1-16:0, 2-16:1, 3-16:0) transport, ER membrane-lipid particle, no gene assigned.
- triglyceride (1-16:0, 2-16:1, 3-16:0) [lipid particle] -> triglyceride (1-16:0, 2-16:1, 3-16:0) [endoplasmic reticulum membrane]. TAG (1-16:0, 2-16:1, 3-16:0) transport, ER membrane-lipid particle (reversible), no gene assigned.
- triglyceride (1-16:0, 2-16:1, 3-16:1) [endoplasmic reticulum membrane] -> triglyceride (1-16:0, 2-16:1, 3-16:1) [lipid particle]. TAG (1-16:0, 2-16:1, 3-16:1) transport, ER membrane-lipid particle, no gene assigned.
- triglyceride (1-16:0, 2-16:1, 3-16:1) [lipid particle] -> triglyceride (1-16:0, 2-16:1, 3-16:1) [endoplasmic reticulum membrane]. TAG (1-16:0, 2-16:1, 3-16:1) transport, ER membrane-lipid particle (reversible), no gene assigned.
- triglyceride (1-16:0, 2-16:1, 3-18:0) [endoplasmic reticulum membrane] -> triglyceride (1-16:0, 2-16:1, 3-18:0) [lipid particle]. TAG (1-16:0, 2-16:1, 3-18:0) transport, ER membrane-lipid particle, no gene assigned.
- triglyceride (1-16:0, 2-16:1, 3-18:0) [lipid particle] -> triglyceride (1-16:0, 2-16:1, 3-18:0) [endoplasmic reticulum membrane]. TAG (1-16:0, 2-16:1, 3-18:0) transport, ER membrane-lipid particle (reversible), no gene assigned.
- triglyceride (1-16:0, 2-16:1, 3-18:1) [endoplasmic reticulum membrane] -> triglyceride (1-16:0, 2-16:1, 3-18:1) [lipid particle]. TAG (1-16:0, 2-16:1, 3-18:1) transport, ER membrane-lipid particle, no gene assigned.
- triglyceride (1-16:0, 2-16:1, 3-18:1) [lipid particle] -> triglyceride (1-16:0, 2-16:1, 3-18:1) [endoplasmic reticulum membrane]. TAG (1-16:0, 2-16:1, 3-18:1) transport, ER membrane-lipid particle (reversible), no gene assigned.
- triglyceride (1-16:1, 2-16:1, 3-16:0) [endoplasmic reticulum membrane] -> triglyceride (1-16:1, 2-16:1, 3-16:0) [lipid particle]. TAG (1-16:1, 2-16:1, 3-16:0) transport, ER membrane-lipid particle, no gene assigned.
- triglyceride (1-16:1, 2-16:1, 3-16:0) [lipid particle] -> triglyceride (1-16:1, 2-16:1, 3-16:0) [endoplasmic reticulum membrane]. TAG (1-16:1, 2-16:1, 3-16:0) transport, ER membrane-lipid particle (reversible), no gene assigned.
- triglyceride (1-16:1, 2-16:1, 3-16:1) [endoplasmic reticulum membrane] -> triglyceride (1-16:1, 2-16:1, 3-16:1) [lipid particle]. TAG (1-16:1, 2-16:1, 3-16:1) transport, ER membrane-lipid particle, no gene assigned.
- triglyceride (1-16:1, 2-16:1, 3-16:1) [lipid particle] -> triglyceride (1-16:1, 2-16:1, 3-16:1) [endoplasmic reticulum membrane]. TAG (1-16:1, 2-16:1, 3-16:1) transport, ER membrane-lipid particle (reversible), no gene assigned.
- triglyceride (1-16:1, 2-16:1, 3-18:0) [endoplasmic reticulum membrane] -> triglyceride (1-16:1, 2-16:1, 3-18:0) [lipid particle]. TAG (1-16:1, 2-16:1, 3-18:0) transport, ER membrane-lipid particle, no gene assigned.
- triglyceride (1-16:1, 2-16:1, 3-18:0) [lipid particle] -> triglyceride (1-16:1, 2-16:1, 3-18:0) [endoplasmic reticulum membrane]. TAG (1-16:1, 2-16:1, 3-18:0) transport, ER membrane-lipid particle (reversible), no gene assigned.
- triglyceride (1-16:1, 2-16:1, 3-18:1) [endoplasmic reticulum membrane] -> triglyceride (1-16:1, 2-16:1, 3-18:1) [lipid particle]. TAG (1-16:1, 2-16:1, 3-18:1) transport, ER membrane-lipid particle, no gene assigned.
- triglyceride (1-16:1, 2-16:1, 3-18:1) [lipid particle] -> triglyceride (1-16:1, 2-16:1, 3-18:1) [endoplasmic reticulum membrane]. TAG (1-16:1, 2-16:1, 3-18:1) transport, ER membrane-lipid particle (reversible), no gene assigned.
- triglyceride (1-18:0, 2-16:1, 3-16:0) [endoplasmic reticulum membrane] -> triglyceride (1-18:0, 2-16:1, 3-16:0) [lipid particle]. TAG (1-18:0, 2-16:1, 3-16:0) transport, ER membrane-lipid particle, no gene assigned.
- triglyceride (1-18:0, 2-16:1, 3-16:0) [lipid particle] -> triglyceride (1-18:0, 2-16:1, 3-16:0) [endoplasmic reticulum membrane]. TAG (1-18:0, 2-16:1, 3-16:0) transport, ER membrane-lipid particle (reversible), no gene assigned.
- triglyceride (1-18:0, 2-16:1, 3-16:1) [endoplasmic reticulum membrane] -> triglyceride (1-18:0, 2-16:1, 3-16:1) [lipid particle]. TAG (1-18:0, 2-16:1, 3-16:1) transport, ER membrane-lipid particle, no gene assigned.
- triglyceride (1-18:0, 2-16:1, 3-16:1) [lipid particle] -> triglyceride (1-18:0, 2-16:1, 3-16:1) [endoplasmic reticulum membrane]. TAG (1-18:0, 2-16:1, 3-16:1) transport, ER membrane-lipid particle (reversible), no gene assigned.
- triglyceride (1-18:0, 2-16:1, 3-18:0) [endoplasmic reticulum membrane] -> triglyceride (1-18:0, 2-16:1, 3-18:0) [lipid particle]. TAG (1-18:0, 2-16:1, 3-18:0) transport, ER membrane-lipid particle, no gene assigned.
- triglyceride (1-18:0, 2-16:1, 3-18:0) [lipid particle] -> triglyceride (1-18:0, 2-16:1, 3-18:0) [endoplasmic reticulum membrane]. TAG (1-18:0, 2-16:1, 3-18:0) transport, ER membrane-lipid particle (reversible), no gene assigned.
- triglyceride (1-18:0, 2-16:1, 3-18:1) [endoplasmic reticulum membrane] -> triglyceride (1-18:0, 2-16:1, 3-18:1) [lipid particle]. TAG (1-18:0, 2-16:1, 3-18:1) transport, ER membrane-lipid particle, no gene assigned.
- triglyceride (1-18:0, 2-16:1, 3-18:1) [lipid particle] -> triglyceride (1-18:0, 2-16:1, 3-18:1) [endoplasmic reticulum membrane]. TAG (1-18:0, 2-16:1, 3-18:1) transport, ER membrane-lipid particle (reversible), no gene assigned.
- triglyceride (1-18:1, 2-16:1, 3-16:0) [endoplasmic reticulum membrane] -> triglyceride (1-18:1, 2-16:1, 3-16:0) [lipid particle]. TAG (1-18:1, 2-16:1, 3-16:0) transport, ER membrane-lipid particle, no gene assigned.
- triglyceride (1-18:1, 2-16:1, 3-16:0) [lipid particle] -> triglyceride (1-18:1, 2-16:1, 3-16:0) [endoplasmic reticulum membrane]. TAG (1-18:1, 2-16:1, 3-16:0) transport, ER membrane-lipid particle (reversible), no gene assigned.
- triglyceride (1-18:1, 2-16:1, 3-16:1) [endoplasmic reticulum membrane] -> triglyceride (1-18:1, 2-16:1, 3-16:1) [lipid particle]. TAG (1-18:1, 2-16:1, 3-16:1) transport, ER membrane-lipid particle, no gene assigned.
- triglyceride (1-18:1, 2-16:1, 3-16:1) [lipid particle] -> triglyceride (1-18:1, 2-16:1, 3-16:1) [endoplasmic reticulum membrane]. TAG (1-18:1, 2-16:1, 3-16:1) transport, ER membrane-lipid particle (reversible), no gene assigned.
- triglyceride (1-18:1, 2-16:1, 3-18:0) [endoplasmic reticulum membrane] -> triglyceride (1-18:1, 2-16:1, 3-18:0) [lipid particle]. TAG (1-18:1, 2-16:1, 3-18:0) transport, ER membrane-lipid particle, no gene assigned.
- triglyceride (1-18:1, 2-16:1, 3-18:0) [lipid particle] -> triglyceride (1-18:1, 2-16:1, 3-18:0) [endoplasmic reticulum membrane]. TAG (1-18:1, 2-16:1, 3-18:0) transport, ER membrane-lipid particle (reversible), no gene assigned.
- triglyceride (1-18:1, 2-16:1, 3-18:1) [endoplasmic reticulum membrane] -> triglyceride (1-18:1, 2-16:1, 3-18:1) [lipid particle]. TAG (1-18:1, 2-16:1, 3-18:1) transport, ER membrane-lipid particle, no gene assigned.
- triglyceride (1-18:1, 2-16:1, 3-18:1) [lipid particle] -> triglyceride (1-18:1, 2-16:1, 3-18:1) [endoplasmic reticulum membrane]. TAG (1-18:1, 2-16:1, 3-18:1) transport, ER membrane-lipid particle (reversible), no gene assigned.
- triglyceride (1-16:0, 2-18:1, 3-16:0) [endoplasmic reticulum membrane] -> triglyceride (1-16:0, 2-18:1, 3-16:0) [lipid particle]. TAG (1-16:0, 2-18:1, 3-16:0) transport, ER membrane-lipid particle, no gene assigned.
- triglyceride (1-16:0, 2-18:1, 3-16:0) [lipid particle] -> triglyceride (1-16:0, 2-18:1, 3-16:0) [endoplasmic reticulum membrane]. TAG (1-16:0, 2-18:1, 3-16:0) transport, ER membrane-lipid particle (reversible), no gene assigned.
- triglyceride (1-16:0, 2-18:1, 3-16:1) [endoplasmic reticulum membrane] -> triglyceride (1-16:0, 2-18:1, 3-16:1) [lipid particle]. TAG (1-16:0, 2-18:1, 3-16:1) transport, ER membrane-lipid particle, no gene assigned.
- triglyceride (1-16:0, 2-18:1, 3-16:1) [lipid particle] -> triglyceride (1-16:0, 2-18:1, 3-16:1) [endoplasmic reticulum membrane]. TAG (1-16:0, 2-18:1, 3-16:1) transport, ER membrane-lipid particle (reversible), no gene assigned.
- triglyceride (1-16:0, 2-18:1, 3-18:0) [endoplasmic reticulum membrane] -> triglyceride (1-16:0, 2-18:1, 3-18:0) [lipid particle]. TAG (1-16:0, 2-18:1, 3-18:0) transport, ER membrane-lipid particle, no gene assigned.
- triglyceride (1-16:0, 2-18:1, 3-18:0) [lipid particle] -> triglyceride (1-16:0, 2-18:1, 3-18:0) [endoplasmic reticulum membrane]. TAG (1-16:0, 2-18:1, 3-18:0) transport, ER membrane-lipid particle (reversible), no gene assigned.
- triglyceride (1-16:0, 2-18:1, 3-18:1) [endoplasmic reticulum membrane] -> triglyceride (1-16:0, 2-18:1, 3-18:1) [lipid particle]. TAG (1-16:0, 2-18:1, 3-18:1) transport, ER membrane-lipid particle, no gene assigned.
- triglyceride (1-16:0, 2-18:1, 3-18:1) [lipid particle] -> triglyceride (1-16:0, 2-18:1, 3-18:1) [endoplasmic reticulum membrane]. TAG (1-16:0, 2-18:1, 3-18:1) transport, ER membrane-lipid particle (reversible), no gene assigned.
- triglyceride (1-16:1, 2-18:1, 3-16:0) [endoplasmic reticulum membrane] -> triglyceride (1-16:1, 2-18:1, 3-16:0) [lipid particle]. TAG (1-16:1, 2-18:1, 3-16:0) transport, ER membrane-lipid particle, no gene assigned.
- triglyceride (1-16:1, 2-18:1, 3-16:0) [lipid particle] -> triglyceride (1-16:1, 2-18:1, 3-16:0) [endoplasmic reticulum membrane]. TAG (1-16:1, 2-18:1, 3-16:0) transport, ER membrane-lipid particle (reversible), no gene assigned.
- triglyceride (1-16:1, 2-18:1, 3-16:1) [endoplasmic reticulum membrane] -> triglyceride (1-16:1, 2-18:1, 3-16:1) [lipid particle]. TAG (1-16:1, 2-18:1, 3-16:1) transport, ER membrane-lipid particle, no gene assigned.
- triglyceride (1-16:1, 2-18:1, 3-16:1) [lipid particle] -> triglyceride (1-16:1, 2-18:1, 3-16:1) [endoplasmic reticulum membrane]. TAG (1-16:1, 2-18:1, 3-16:1) transport, ER membrane-lipid particle (reversible), no gene assigned.
- triglyceride (1-16:1, 2-18:1, 3-18:0) [endoplasmic reticulum membrane] -> triglyceride (1-16:1, 2-18:1, 3-18:0) [lipid particle]. TAG (1-16:1, 2-18:1, 3-18:0) transport, ER membrane-lipid particle, no gene assigned.
- triglyceride (1-16:1, 2-18:1, 3-18:0) [lipid particle] -> triglyceride (1-16:1, 2-18:1, 3-18:0) [endoplasmic reticulum membrane]. TAG (1-16:1, 2-18:1, 3-18:0) transport, ER membrane-lipid particle (reversible), no gene assigned.
- triglyceride (1-16:1, 2-18:1, 3-18:1) [endoplasmic reticulum membrane] -> triglyceride (1-16:1, 2-18:1, 3-18:1) [lipid particle]. TAG (1-16:1, 2-18:1, 3-18:1) transport, ER membrane-lipid particle, no gene assigned.
- triglyceride (1-16:1, 2-18:1, 3-18:1) [lipid particle] -> triglyceride (1-16:1, 2-18:1, 3-18:1) [endoplasmic reticulum membrane]. TAG (1-16:1, 2-18:1, 3-18:1) transport, ER membrane-lipid particle (reversible), no gene assigned.
- triglyceride (1-18:0, 2-18:1, 3-16:0) [endoplasmic reticulum membrane] -> triglyceride (1-18:0, 2-18:1, 3-16:0) [lipid particle]. TAG (1-18:0, 2-18:1, 3-16:0) transport, ER membrane-lipid particle, no gene assigned.
- triglyceride (1-18:0, 2-18:1, 3-16:0) [lipid particle] -> triglyceride (1-18:0, 2-18:1, 3-16:0) [endoplasmic reticulum membrane]. TAG (1-18:0, 2-18:1, 3-16:0) transport, ER membrane-lipid particle (reversible), no gene assigned.
- triglyceride (1-18:0, 2-18:1, 3-16:1) [endoplasmic reticulum membrane] -> triglyceride (1-18:0, 2-18:1, 3-16:1) [lipid particle]. TAG (1-18:0, 2-18:1, 3-16:1) transport, ER membrane-lipid particle, no gene assigned.
- triglyceride (1-18:0, 2-18:1, 3-16:1) [lipid particle] -> triglyceride (1-18:0, 2-18:1, 3-16:1) [endoplasmic reticulum membrane]. TAG (1-18:0, 2-18:1, 3-16:1) transport, ER membrane-lipid particle (reversible), no gene assigned.
- triglyceride (1-18:0, 2-18:1, 3-18:0) [endoplasmic reticulum membrane] -> triglyceride (1-18:0, 2-18:1, 3-18:0) [lipid particle]. TAG (1-18:0, 2-18:1, 3-18:0) transport, ER membrane-lipid particle, no gene assigned.
- triglyceride (1-18:0, 2-18:1, 3-18:0) [lipid particle] -> triglyceride (1-18:0, 2-18:1, 3-18:0) [endoplasmic reticulum membrane]. TAG (1-18:0, 2-18:1, 3-18:0) transport, ER membrane-lipid particle (reversible), no gene assigned.
- triglyceride (1-18:0, 2-18:1, 3-18:1) [endoplasmic reticulum membrane] -> triglyceride (1-18:0, 2-18:1, 3-18:1) [lipid particle]. TAG (1-18:0, 2-18:1, 3-18:1) transport, ER membrane-lipid particle, no gene assigned.
- triglyceride (1-18:0, 2-18:1, 3-18:1) [lipid particle] -> triglyceride (1-18:0, 2-18:1, 3-18:1) [endoplasmic reticulum membrane]. TAG (1-18:0, 2-18:1, 3-18:1) transport, ER membrane-lipid particle (reversible), no gene assigned.
- triglyceride (1-18:1, 2-18:1, 3-16:0) [endoplasmic reticulum membrane] -> triglyceride (1-18:1, 2-18:1, 3-16:0) [lipid particle]. TAG (1-18:1, 2-18:1, 3-16:0) transport, ER membrane-lipid particle, no gene assigned.
- triglyceride (1-18:1, 2-18:1, 3-16:0) [lipid particle] -> triglyceride (1-18:1, 2-18:1, 3-16:0) [endoplasmic reticulum membrane]. TAG (1-18:1, 2-18:1, 3-16:0) transport, ER membrane-lipid particle (reversible), no gene assigned.
- triglyceride (1-18:1, 2-18:1, 3-16:1) [endoplasmic reticulum membrane] -> triglyceride (1-18:1, 2-18:1, 3-16:1) [lipid particle]. TAG (1-18:1, 2-18:1, 3-16:1) transport, ER membrane-lipid particle, no gene assigned.
- triglyceride (1-18:1, 2-18:1, 3-16:1) [lipid particle] -> triglyceride (1-18:1, 2-18:1, 3-16:1) [endoplasmic reticulum membrane]. TAG (1-18:1, 2-18:1, 3-16:1) transport, ER membrane-lipid particle (reversible), no gene assigned.
- triglyceride (1-18:1, 2-18:1, 3-18:0) [endoplasmic reticulum membrane] -> triglyceride (1-18:1, 2-18:1, 3-18:0) [lipid particle]. TAG (1-18:1, 2-18:1, 3-18:0) transport, ER membrane-lipid particle, no gene assigned.
- triglyceride (1-18:1, 2-18:1, 3-18:0) [lipid particle] -> triglyceride (1-18:1, 2-18:1, 3-18:0) [endoplasmic reticulum membrane]. TAG (1-18:1, 2-18:1, 3-18:0) transport, ER membrane-lipid particle (reversible), no gene assigned.
- triglyceride (1-18:1, 2-18:1, 3-18:1) [endoplasmic reticulum membrane] -> triglyceride (1-18:1, 2-18:1, 3-18:1) [lipid particle]. TAG (1-18:1, 2-18:1, 3-18:1) transport, ER membrane-lipid particle, no gene assigned.
- triglyceride (1-18:1, 2-18:1, 3-18:1) [lipid particle] -> triglyceride (1-18:1, 2-18:1, 3-18:1) [endoplasmic reticulum membrane]. TAG (1-18:1, 2-18:1, 3-18:1) transport, ER membrane-lipid particle (reversible), no gene assigned.
- ergosteryl palmitoleate [endoplasmic reticulum membrane] -> ergosteryl palmitoleate [lipid particle]. ergosteryl palmitoleate transport, ER membrane-lipid particle, no gene assigned.
- ergosteryl palmitoleate [lipid particle] -> ergosteryl palmitoleate [endoplasmic reticulum membrane]. ergosteryl palmitoleate transport, ER membrane-lipid particle (reversible), no gene assigned.
- ergosteryl oleate [endoplasmic reticulum membrane] -> ergosteryl oleate [lipid particle]. ergosteryl oleate transport, ER membrane-lipid particle, no gene assigned.
- ergosteryl oleate [lipid particle] -> ergosteryl oleate [endoplasmic reticulum membrane]. ergosteryl oleate transport, ER membrane-lipid particle (reversible), no gene assigned.
- episteryl palmitoleate [endoplasmic reticulum membrane] -> episteryl palmitoleate [lipid particle]. episteryl palmitoleate transport, ER membrane-lipid particle, no gene assigned.
- episteryl palmitoleate [lipid particle] -> episteryl palmitoleate [endoplasmic reticulum membrane]. episteryl palmitoleate transport, ER membrane-lipid particle (reversible), no gene assigned.
- episteryl oleate [endoplasmic reticulum membrane] -> episteryl oleate [lipid particle]. episteryl oleate transport, ER membrane-lipid particle, no gene assigned.
- episteryl oleate [lipid particle] -> episteryl oleate [endoplasmic reticulum membrane]. episteryl oleate transport, ER membrane-lipid particle (reversible), no gene assigned.
- fecosteryl palmitoleate [endoplasmic reticulum membrane] -> fecosteryl palmitoleate [lipid particle]. fecosteryl palmitoleate transport, ER membrane-lipid particle, no gene assigned.
- fecosteryl palmitoleate [lipid particle] -> fecosteryl palmitoleate [endoplasmic reticulum membrane]. fecosteryl palmitoleate transport, ER membrane-lipid particle (reversible), no gene assigned.
- fecosteryl oleate [endoplasmic reticulum membrane] -> fecosteryl oleate [lipid particle]. fecosteryl oleate transport, ER membrane-lipid particle, no gene assigned.
- fecosteryl oleate [lipid particle] -> fecosteryl oleate [endoplasmic reticulum membrane]. fecosteryl oleate transport, ER membrane-lipid particle (reversible), no gene assigned.
- lanosteryl palmitoleate [endoplasmic reticulum membrane] -> lanosteryl palmitoleate [lipid particle]. lanosteryl palmitoleate transport, ER membrane-lipid particle, no gene assigned.
- lanosteryl palmitoleate [lipid particle] -> lanosteryl palmitoleate [endoplasmic reticulum membrane]. lanosteryl palmitoleate transport, ER membrane-lipid particle (reversible), no gene assigned.
- lanosteryl oleate [endoplasmic reticulum membrane] -> lanosteryl oleate [lipid particle]. lanosteryl oleate transport, ER membrane-lipid particle, no gene assigned.
- lanosteryl oleate [lipid particle] -> lanosteryl oleate [endoplasmic reticulum membrane]. lanosteryl oleate transport, ER membrane-lipid particle (reversible), no gene assigned.
- zymosteryl palmitoleate [endoplasmic reticulum membrane] -> zymosteryl palmitoleate [lipid particle]. zymosteryl palmitoleate transport, ER membrane-lipid particle, no gene assigned.
- zymosteryl palmitoleate [lipid particle] -> zymosteryl palmitoleate [endoplasmic reticulum membrane]. zymosteryl palmitoleate transport, ER membrane-lipid particle (reversible), no gene assigned.
- zymosteryl palmitoleate [endoplasmic reticulum membrane] -> zymosteryl palmitoleate [cell envelope]. zymosteryl palmitoleate transport, ER membrane-cell envelope, no gene assigned.
- zymosteryl palmitoleate [cell envelope] -> zymosteryl palmitoleate [endoplasmic reticulum membrane]. zymosteryl palmitoleate transport, ER membrane-cell envelope (reversible), no gene assigned.
- zymosteryl oleate [endoplasmic reticulum membrane] -> zymosteryl oleate [lipid particle]. zymosteryl oleate transport, ER membrane-lipid particle, no gene assigned.
- zymosteryl oleate [lipid particle] -> zymosteryl oleate [endoplasmic reticulum membrane]. zymosteryl oleate transport, ER membrane-lipid particle (reversible), no gene assigned.
- zymosteryl oleate [endoplasmic reticulum membrane] -> zymosteryl oleate [cell envelope]. zymosteryl oleate transport, ER membrane-cell envelope, no gene assigned.
- zymosteryl oleate [cell envelope] -> zymosteryl oleate [endoplasmic reticulum membrane]. zymosteryl oleate transport, ER membrane-cell envelope (reversible), no gene assigned.
- 1-acylglycerophosphocholine (16:0) [endoplasmic reticulum membrane] -> 1-acylglycerophosphocholine (16:0) [lipid particle]. 1-acylglycerophosphocholine (16:0) transport, ER membrane-lipid particle, no gene assigned.
- 1-acylglycerophosphocholine (16:0) [lipid particle] -> 1-acylglycerophosphocholine (16:0) [endoplasmic reticulum membrane]. 1-acylglycerophosphocholine (16:0) transport, ER membrane-lipid particle (reversible), no gene assigned.
- 1-acylglycerophosphocholine (16:1) [endoplasmic reticulum membrane] -> 1-acylglycerophosphocholine (16:1) [lipid particle]. 1-acylglycerophosphocholine (16:1) transport, ER membrane-lipid particle, no gene assigned.
- 1-acylglycerophosphocholine (16:1) [lipid particle] -> 1-acylglycerophosphocholine (16:1) [endoplasmic reticulum membrane]. 1-acylglycerophosphocholine (16:1) transport, ER membrane-lipid particle (reversible), no gene assigned.
- 1-acylglycerophosphocholine (18:0) [endoplasmic reticulum membrane] -> 1-acylglycerophosphocholine (18:0) [lipid particle]. 1-acylglycerophosphocholine (18:0) transport, ER membrane-lipid particle, no gene assigned.
- 1-acylglycerophosphocholine (18:0) [lipid particle] -> 1-acylglycerophosphocholine (18:0) [endoplasmic reticulum membrane]. 1-acylglycerophosphocholine (18:0) transport, ER membrane-lipid particle (reversible), no gene assigned.
- 1-acylglycerophosphocholine (18:1) [endoplasmic reticulum membrane] -> 1-acylglycerophosphocholine (18:1) [lipid particle]. 1-acylglycerophosphocholine (18:1) transport, ER membrane-lipid particle, no gene assigned.
- 1-acylglycerophosphocholine (18:1) [lipid particle] -> 1-acylglycerophosphocholine (18:1) [endoplasmic reticulum membrane]. 1-acylglycerophosphocholine (18:1) transport, ER membrane-lipid particle (reversible), no gene assigned.
- 1-acylglycerophosphoethanolamine (16:0) [endoplasmic reticulum membrane] -> 1-acylglycerophosphoethanolamine (16:0) [lipid particle]. 1-acylglycerophosphoethanolamine (16:0) transport, ER membrane-lipid particle, no gene assigned.